Glyoxylate and dicarboxylate metabolism - Corynebacterium stationis
KEGG pathway csta00630
Organism: Corynebacterium stationis (Prokaryotes > Bacteria > Actinomycetota > Corynebacterium)
Derived from the reference map by orthology, which does not show that the pathway is active here.
Class: Metabolism > Carbohydrate metabolism

[Glyoxylate cycle (module M00012, partly present)]
1. Acetyl-CoA + Oxaloacetate <=> Citrate. Citrate + CoA <=> Acetyl-CoA + H2O + Oxaloacetate (R00351, EC 2.3.3.1, 2.3.3.5). Catalysed by citrate synthase: CSTAT_09470; 2-methylcitrate synthase: CSTAT_03065.
2. Citrate <=> cis-Aconitate. Citrate <=> cis-Aconitate + H2O (R01325, EC 4.2.1.3). Catalysed by aconitate hydratase: acnA (CSTAT_06660).
3. cis-Aconitate <=> Isocitrate. Isocitrate <=> cis-Aconitate + H2O (R01900, EC 4.2.1.3). Catalysed by aconitate hydratase: acnA.
4. Isocitrate => Glyoxylate. Reaction R00479. No gene is listed for this step.
5. Acetyl-CoA + Glyoxylate => (S)-Malate. Reaction R00472 or R00473 then R10612. No gene is listed for this step.
6. (S)-Malate <=> Oxaloacetate. (S)-Malate + NAD+ <=> Oxaloacetate + NADH + H+ (R00342, EC 1.1.1.37). Catalysed by malate dehydrogenase: CSTAT_10245.

[Further reactions]
- Acetyl-CoA => Acetoacetyl-CoA. 2 Acetyl-CoA <=> CoA + Acetoacetyl-CoA (R00238, EC 2.3.1.9). Catalysed by acetyl-CoA C-acetyltransferase: CSTAT_12735.
- Propanoyl-CoA => (S)-Methylmalonyl-CoA. ATP + Propanoyl-CoA + HCO3- <=> ADP + Orthophosphate + (S)-Methylmalonyl-CoA (R01859, EC 6.4.1.3). Catalysed by acetyl-CoA/propionyl-CoA/long-chain acyl-CoA carboxylase, biotin carboxylase, biotin carboxyl carrier protein: CSTAT_03080, CSTAT_12255; propionyl-CoA/long-chain acyl-CoA carboxylase carboxyl transferase subunit: CSTAT_03140, CSTAT_03145; acyl-CoA carboxylase epsilon subunit: CSTAT_03135.
- Hydrogen peroxide => Oxygen. 2 Hydrogen peroxide <=> Oxygen + 2 H2O (R00009, EC 1.11.1.6). Catalysed by catalase: CSTAT_01525, CSTAT_04440.
- Glyoxylate + L-Glutamate => 2-Oxoglutarate + Glycine. Glycine + 2-Oxoglutarate <=> Glyoxylate + L-Glutamate (R00372, EC 2.6.1.-). Catalysed by 2-aminoadipate transaminase: CSTAT_03320.
- Glyoxylate => Glycine. L-Alanine + Glyoxylate <=> Pyruvate + Glycine (R00369, EC 2.6.1.-). Catalysed by 2-aminoadipate transaminase: CSTAT_03320.
- Glycine => L-Serine. 5,10-Methylenetetrahydrofolate + Glycine + H2O <=> Tetrahydrofolate + L-Serine (R00945, EC 2.1.2.1). Catalysed by glycine hydroxymethyltransferase: CSTAT_08845.
- Glycine => Ammonia. Glycine + Tetrahydrofolate + NAD+ <=> 5,10-Methylenetetrahydrofolate + Ammonia + CO2 + NADH + H+ (R01221, EC 1.4.1.27). Catalysed by glycine cleavage system P protein (glycine dehydrogenase): CSTAT_04625; dihydrolipoyl dehydrogenase: CSTAT_01800; glycine cleavage system T protein (aminomethyltransferase): CSTAT_04620; glycine cleavage system H protein: CSTAT_04605.
- Formate <=> CO2. Formate + NAD+ <=> H+ + CO2 + NADH (R00519, EC 1.17.1.9). Catalysed by formate dehydrogenase major subunit: CSTAT_08490, CSTAT_08495; formate dehydrogenase iron-sulfur subunit: CSTAT_08485.
- 2-Oxoglutarate + Glyoxylate => 2-Hydroxy-3-oxoadipate. 2-Hydroxy-3-oxoadipate + CO2 <=> 2-Oxoglutarate + Glyoxylate (R00474, EC 2.2.1.5). Catalysed by multifunctional 2-oxoglutarate metabolism enzyme: kgd (CSTAT_08270).
- Glycolaldehyde <=> Glycolate. Glycolaldehyde + NAD+ + H2O <=> Glycolate + NADH + H+ (R01333, EC 1.2.1.21). Catalysed by lactaldehyde dehydrogenase / glycolaldehyde dehydrogenase: CSTAT_07545.
- L-Glutamate => L-Glutamine. ATP + L-Glutamate + Ammonia <=> ADP + Orthophosphate + L-Glutamine (R00253, EC 6.3.1.2). Catalysed by glutamine synthetase: CSTAT_04245, CSTAT_04280, CSTAT_04520, CSTAT_04580.
- D-Glycerate => 2-Phospho-D-glycerate. D-Glycerate + ATP <=> 2-Phospho-D-glycerate + ADP (R08572, EC 2.7.1.165). Catalysed by glycerate 2-kinase: CSTAT_00865, CSTAT_05120.
- meso-Tartaric acid <=> 2-Hydroxy-3-oxosuccinate. meso-Tartaric acid + NAD+ <=> 2-Hydroxy-3-oxosuccinate + NADH + H+ (R02545, EC 1.1.1.93). Catalysed by tartrate dehydrogenase/decarboxylase / D-malate dehydrogenase: CSTAT_00860.
- (R,R)-Tartaric acid <=> 2-Hydroxy-3-oxosuccinate. (R,R)-Tartaric acid + NAD+ <=> 2-Hydroxy-3-oxosuccinate + NADH + H+ (R06180, EC 1.1.1.93). Catalysed by tartrate dehydrogenase/decarboxylase / D-malate dehydrogenase: CSTAT_00860.

[Compounds on the reference map, across all species]
Oxygen; CO2; Ammonia; Pyruvate; Acetyl-CoA; L-Glutamate; 2-Oxoglutarate; Hydrogen peroxide; Acetate; Oxaloacetate; Glycine; Succinate; Glyoxylate; L-Aspartate; Formate; L-Glutamine; L-Serine; Succinyl-CoA; Propanoyl-CoA; Glycerone phosphate; Butanoyl-CoA; (S)-Malate; Citrate; Glycolate; Hydroxypyruvate; 3-Phospho-D-glycerate; Oxalate; D-Glycerate; Glycolaldehyde; Isocitrate; Oxalyl-CoA; Acetoacetyl-CoA; cis-Aconitate; meso-Tartaric acid; 2-Phospho-D-glycerate; (S)-Methylmalonyl-CoA; Formyl-CoA; Crotonoyl-CoA; Pentanoyl-CoA; (R,R)-Tartaric acid; Dihydroxyfumarate; 2-Phosphoglycolate; 4-Hydroxy-2-oxoglutarate; 2-Hydroxy-3-oxopropanoate; D-Ribulose 1,5-bisphosphate; (R)-Methylmalonyl-CoA; Ethylene glycol; Mesaconate; 3-Ethylmalate; 3-Oxalomalate; 3-Propylmalate; Formyl phosphate; 2-Hydroxy-3-oxoadipate; 2-Hydroxy-3-oxosuccinate; trans-2,3-Epoxysuccinate; (R)-3-Hydroxybutanoyl-CoA; L-threo-3-Methylaspartate; L-Malyl-CoA; Iminoaspartate; L-erythro-3-Methylmalyl-CoA; 2-Methylfumaryl-CoA; N-Formylderivatives; (2S)-Ethylmalonyl-CoA; (2S)-Methylsuccinyl-CoA; D-erythro-3-Hydroxyaspartate; (2R)-Ethylmalonyl-CoA; D-Ribulose 1-phosphate

[Modules complete in this genome]
- Glycine cleavage system (M00621)

[Related pathways]
- Glycolysis / Gluconeogenesis; Citrate cycle (TCA cycle); Pentose phosphate pathway; Ascorbate and aldarate metabolism; Fatty acid degradation; Purine metabolism; Alanine, aspartate and glutamate metabolism; Glycine, serine and threonine metabolism; Cysteine and methionine metabolism; Pyruvate metabolism; Carbon fixation by Calvin cycle; Vitamin B6 metabolism; Nitrogen metabolism
